Amino acid metabolism > glutamate group amino acid biosynthesis > glutamate-derived amino acids > proline > main pathway > pyrroline-5-carboxylate synthetase
Lotus japonicus, MapMan bin assignment (MapMan store resource 543)

Identifier: 4.1.1.4.1.1
Parent bin: Amino acid metabolism > glutamate group amino acid biosynthesis > glutamate-derived amino acids > proline > main pathway

Genes assigned to this bin (5):
lotjagi1g1v0085500_lc, lotjagi1g1v0086500, lotjagi1g1v0578400, lotjagi3g1v0230400, lotjagi6g1v0066400
